# Citrate cycle (TCA cycle) - Candidatus Nitricoxidivorans perseverans
KEGG pathway npv00020
Organism: Candidatus Nitricoxidivorans perseverans (Prokaryotes > Bacteria > Betaproteobacteria > Nitricoxidivorans)
Derived from the reference map by orthology, which does not show that the pathway is active here.
Class: Metabolism > Carbohydrate metabolism

## Citrate cycle (TCA cycle, Krebs cycle) (module M00009, complete in this genome)
1. Acetyl-CoA + Oxaloacetate <=> Citrate. Citrate + CoA <=> Acetyl-CoA + H2O + Oxaloacetate (R00351, EC 2.3.3.1). Catalysed by citrate synthase: gltA (OHM77_04215).
2. Citrate <=> Isocitrate. Citrate <=> cis-Aconitate + H2O (R01325, EC 4.2.1.3). Catalysed by aconitate hydratase 2 / 2-methylisocitrate dehydratase: acnB (OHM77_12855). Then: Isocitrate <=> cis-Aconitate + H2O (R01900, EC 4.2.1.3). Catalysed by aconitate hydratase 2 / 2-methylisocitrate dehydratase: acnB. Alternatively: Citrate <=> Isocitrate (R01324, EC 4.2.1.3). Catalysed by aconitate hydratase 2 / 2-methylisocitrate dehydratase: acnB.
3. Isocitrate => 2-Oxoglutarate. Isocitrate + NADP+ <=> Oxalosuccinate + NADPH + H+ (R01899, EC 1.1.1.42). Catalysed by isocitrate dehydrogenase: OHM77_12850. Then: Oxalosuccinate <=> 2-Oxoglutarate + CO2 (R00268, EC 1.1.1.42). Catalysed by isocitrate dehydrogenase: OHM77_12850. Alternatively: Isocitrate + NADP+ <=> 2-Oxoglutarate + CO2 + NADPH + H+ (R00267, EC 1.1.1.42). Catalysed by isocitrate dehydrogenase: OHM77_12850.
4. 2-Oxoglutarate + Enzyme N6-(lipoyl)lysine => [Dihydrolipoyllysine-residue succinyltransferase] S-succinyldihydrolipoyllysine. 2-Oxoglutarate + Thiamin diphosphate <=> 3-Carboxy-1-hydroxypropyl-ThPP + CO2 (R00621, EC 1.2.4.2). Catalysed by 2-oxoglutarate dehydrogenase E1 component: OHM77_04210. Then: 3-Carboxy-1-hydroxypropyl-ThPP + Enzyme N6-(lipoyl)lysine <=> [Dihydrolipoyllysine-residue succinyltransferase] S-succinyldihydrolipoyllysine + Thiamin diphosphate (R03316, EC 1.2.4.2). Catalysed by 2-oxoglutarate dehydrogenase E1 component: OHM77_04210. Alternatively: 2-Oxoglutarate + Enzyme N6-(lipoyl)lysine <=> [Dihydrolipoyllysine-residue succinyltransferase] S-succinyldihydrolipoyllysine + CO2 (R01700, EC 1.2.4.2). Catalysed by 2-oxoglutarate dehydrogenase E1 component: OHM77_04210.
5. [Dihydrolipoyllysine-residue succinyltransferase] S-succinyldihydrolipoyllysine <=> Succinyl-CoA + Enzyme N6-(dihydrolipoyl)lysine. Succinyl-CoA + Enzyme N6-(dihydrolipoyl)lysine <=> CoA + [Dihydrolipoyllysine-residue succinyltransferase] S-succinyldihydrolipoyllysine (R02570, EC 2.3.1.61). Catalysed by 2-oxoglutarate dehydrogenase E2 component (dihydrolipoamide succinyltransferase): odhB (OHM77_04205).
6. Enzyme N6-(dihydrolipoyl)lysine <=> Enzyme N6-(lipoyl)lysine. Enzyme N6-(dihydrolipoyl)lysine + NAD+ <=> Enzyme N6-(lipoyl)lysine + NADH + H+ (R07618, EC 1.8.1.4). Catalysed by dihydrolipoyl dehydrogenase: lpdA (OHM77_04200).
Alternative to steps 4-5: 2-Oxoglutarate <=> Succinyl-CoA. 2 Reduced ferredoxin + Succinyl-CoA + CO2 + 2 H+ <=> 2 Oxidized ferredoxin + 2-Oxoglutarate + CoA (R01197, EC 1.2.7.11, 1.2.7.3). Catalysed by 2-oxoglutarate/2-oxoacid ferredoxin oxidoreductase subunit alpha: OHM77_12800, OHM77_12885; 2-oxoglutarate/2-oxoacid ferredoxin oxidoreductase subunit beta: OHM77_12805, OHM77_12880; 2-oxoglutarate ferredoxin oxidoreductase subunit delta: OHM77_12795; 2-oxoglutarate ferredoxin oxidoreductase subunit gamma: OHM77_12810.
7. Succinyl-CoA <=> Succinate. ATP + Succinate + CoA <=> ADP + Orthophosphate + Succinyl-CoA (R00405, EC 6.2.1.5). Catalysed by succinyl-CoA synthetase alpha subunit: sucD (OHM77_12345); succinyl-CoA synthetase beta subunit: sucC (OHM77_12340).
8. Succinate <=> Fumarate. Quinone + Succinate <=> Hydroquinone + Fumarate (R02164, EC 1.3.5.1). Catalysed by succinate dehydrogenase flavoprotein subunit: sdhA (OHM77_04230); succinate dehydrogenase iron-sulfur subunit: OHM77_04225; succinate dehydrogenase cytochrome b subunit: sdhC (OHM77_04240); succinate dehydrogenase membrane anchor subunit: sdhD (OHM77_04235).
9. Fumarate <=> (S)-Malate. (S)-Malate <=> Fumarate + H2O (R01082, EC 4.2.1.2). Catalysed by fumarate hydratase, class I: OHM77_01675; fumarate hydratase, class II: fumC (OHM77_01575).
10. (S)-Malate <=> Oxaloacetate. (S)-Malate + NAD+ <=> Oxaloacetate + NADH + H+ (R00342, EC 1.1.1.37). Catalysed by malate dehydrogenase: OHM77_04245.

## Pyruvate oxidation, pyruvate => acetyl-CoA (module M00307, complete in this genome)
1. Pyruvate + Thiamin diphosphate => 2-(alpha-Hydroxyethyl)thiamine diphosphate. Pyruvate + Thiamin diphosphate <=> 2-(alpha-Hydroxyethyl)thiamine diphosphate + CO2 (R00014, EC 1.2.4.1). Catalysed by pyruvate dehydrogenase E1 component: aceE (OHM77_06595).
2. 2-(alpha-Hydroxyethyl)thiamine diphosphate + Enzyme N6-(lipoyl)lysine <=> [Dihydrolipoyllysine-residue acetyltransferase] S-acetyldihydrolipoyllysine + Thiamin diphosphate (R03270, EC 1.2.4.1). Catalysed by pyruvate dehydrogenase E1 component: aceE.
3. [Dihydrolipoyllysine-residue acetyltransferase] S-acetyldihydrolipoyllysine <=> Acetyl-CoA + Enzyme N6-(dihydrolipoyl)lysine. Acetyl-CoA + Enzyme N6-(dihydrolipoyl)lysine <=> CoA + [Dihydrolipoyllysine-residue acetyltransferase] S-acetyldihydrolipoyllysine (R02569, EC 2.3.1.12). Catalysed by pyruvate dehydrogenase E2 component (dihydrolipoyllysine-residue acetyltransferase): OHM77_06590.
Alternative to steps 1-3: Pyruvate => Acetyl-CoA. Pyruvate + CoA + NAD+ <=> Acetyl-CoA + CO2 + NADH + H+ (R00209, EC 1.2.1.104). Catalysed by pyruvate dehydrogenase E1 component: aceE; dihydrolipoyl dehydrogenase: lpdA; pyruvate dehydrogenase E2 component (dihydrolipoyllysine-residue acetyltransferase): OHM77_06590. Alternatively: 2 Reduced ferredoxin + Acetyl-CoA + CO2 + 2 H+ <=> 2 Oxidized ferredoxin + Pyruvate + CoA (R01196, EC 1.2.7.1, 1.2.7.11). Catalysed by 2-oxoglutarate/2-oxoacid ferredoxin oxidoreductase subunit alpha: OHM77_12800, OHM77_12885; 2-oxoglutarate/2-oxoacid ferredoxin oxidoreductase subunit beta: OHM77_12805, OHM77_12880; pyruvate-ferredoxin/flavodoxin oxidoreductase: OHM77_10750. Alternatively: Pyruvate + CoA + Oxidized flavodoxin <=> Acetyl-CoA + CO2 + Reduced flavodoxin (R10866, EC 1.2.8.1). Catalysed by pyruvate-ferredoxin/flavodoxin oxidoreductase: OHM77_10750.
4. Enzyme N6-(dihydrolipoyl)lysine <=> Enzyme N6-(lipoyl)lysine. Reaction R07618 (lpdA), as in step 6 of module M00009.

## Further reactions
Pyruvate => Oxaloacetate. ATP + Pyruvate + HCO3- <=> ADP + Orthophosphate + Oxaloacetate (R00344, EC 6.4.1.1). Catalysed by pyruvate carboxylase: OHM77_11800.

## Modules complete in this genome
Citrate cycle, first carbon oxidation, oxaloacetate => 2-oxoglutarate (M00010)
Citrate cycle, second carbon oxidation, 2-oxoglutarate => oxaloacetate (M00011)
Citrate cycle (TCA cycle, Krebs cycle) (M00009)
Pyruvate oxidation, pyruvate => acetyl-CoA (M00307)
